PanModelwithfullOG (Yeast-Species-GEMs, pan): Pyrimidine metabolism
Organism: Saccharomyces cerevisiae S288C
57 reactions and 98 genes.

reaction | equation | compartment | EC | gene rule | PMID
ATPase, cytosolic | ATP [cytoplasm] + H2O [cytoplasm] -> ADP [cytoplasm] + H+ [extracellular] + phosphate [cytoplasm] | several | 3.6.1.5, 3.6.3.6 | (Saccharomyces_mikatae@Seq_3008 and Lachancea_lanzarotensis@Seq_1059 and Geotrichum_candidum@Seq_3508) or (Saccharomyces_mikatae@Seq_3008 and Lachancea_lanzarotensis@Seq_1059 and Metschnikowia_borealis@Seq_4958) or (Saccharomyces_mikatae@Seq_3008 and Lachancea_lanzarotensis@Seq_1059 and Metschnikowia_bowlesiae@Seq_1872) or (Saccharomyces_mikatae@Seq_3008 and Lachancea_lanzarotensis@Seq_1059 and Metschnikowia_continentalis@Seq_3965) or (Saccharomyces_mikatae@Seq_3008 and Lachancea_lanzarotensis@Seq_1059 and Metschnikowia_hamakuensis@Seq_5154) or (Saccharomyces_mikatae@Seq_3008 and Lachancea_lanzarotensis@Seq_1059 and Metschnikowia_hawaiiensis@Seq_3386) or (Saccharomyces_mikatae@Seq_3008 and Lachancea_lanzarotensis@Seq_1059 and Metschnikowia_hawaiiensis@Seq_877) or (Saccharomyces_mikatae@Seq_3008 and Lachancea_lanzarotensis@Seq_1059 and Metschnikowia_ipomoeae@Seq_3263) or (Saccharomyces_mikatae@Seq_3008 and Lachancea_lanzarotensis@Seq_1059 and Metschnikowia_proteae@Seq_4570) or (Saccharomyces_mikatae@Seq_3008 and Lachancea_lanzarotensis@Seq_1059 and PMA2) or (Saccharomyces_mikatae@Seq_3008 and Lachancea_lanzarotensis@Seq_1059 and yHAB166_Kazachstania_yakushimaensis@Seq_1649) or (Saccharomyces_mikatae@Seq_3008 and Lachancea_lanzarotensis@Seq_1059 and yHMPu5000034610_Saturnispora_hagleri@Seq_2561) or (Saccharomyces_mikatae@Seq_3008 and Lachancea_lanzarotensis@Seq_1059 and yHMPu5000034610_Saturnispora_hagleri@Seq_504) or (Saccharomyces_mikatae@Seq_3008 and Lachancea_lanzarotensis@Seq_1059 and yHMPu5000034612_Saturnispora_saitoi@Seq_2505) or (Saccharomyces_mikatae@Seq_3008 and Lachancea_lanzarotensis@Seq_1059 and yHMPu5000034613_Saturnispora_serradocipensis@Seq_1992) or (Saccharomyces_mikatae@Seq_3008 and Lachancea_lanzarotensis@Seq_1059 and yHMPu5000034631_Martiniozyma_abiesophila@Seq_11754) or (Saccharomyces_mikatae@Seq_3008 and Lachancea_lanzarotensis@Seq_1059 and yHMPu5000034631_Martiniozyma_abiesophila@Seq_5709) or (Saccharomyces_mikatae@Seq_3008 and Lachancea_lanzarotensis@Seq_1059 and yHMPu5000034673_Blastobotrys_nivea@Seq_791) or (Saccharomyces_mikatae@Seq_3008 and Lachancea_lanzarotensis@Seq_1059 and yHMPu5000034952_Citeromyces_siamensis@Seq_8777) or (Saccharomyces_mikatae@Seq_3008 and Lachancea_lanzarotensis@Seq_1059 and yHMPu5000035261_Candida_ponderosae@Seq_4112) or (Saccharomyces_mikatae@Seq_3008 and Lachancea_lanzarotensis@Seq_1059 and yHMPu5000035662_Meyerozyma_caribbica@Seq_559) or (Saccharomyces_mikatae@Seq_3008 and Saccharomyces_eubayanus@Seq_2623 and Geotrichum_candidum@Seq_3508) or (Saccharomyces_mikatae@Seq_3008 and Saccharomyces_eubayanus@Seq_2623 and Metschnikowia_borealis@Seq_4958) or (Saccharomyces_mikatae@Seq_3008 and Saccharomyces_eubayanus@Seq_2623 and Metschnikowia_bowlesiae@Seq_1872) or (Saccharomyces_mikatae@Seq_3008 and Saccharomyces_eubayanus@Seq_2623 and Metschnikowia_continentalis@Seq_3965) or (Saccharomyces_mikatae@Seq_3008 and Saccharomyces_eubayanus@Seq_2623 and Metschnikowia_hamakuensis@Seq_5154) or (Saccharomyces_mikatae@Seq_3008 and Saccharomyces_eubayanus@Seq_2623 and Metschnikowia_hawaiiensis@Seq_3386) or (Saccharomyces_mikatae@Seq_3008 and Saccharomyces_eubayanus@Seq_2623 and Metschnikowia_hawaiiensis@Seq_877) or (Saccharomyces_mikatae@Seq_3008 and Saccharomyces_eubayanus@Seq_2623 and Metschnikowia_ipomoeae@Seq_3263) or (Saccharomyces_mikatae@Seq_3008 and Saccharomyces_eubayanus@Seq_2623 and Metschnikowia_proteae@Seq_4570) or (Saccharomyces_mikatae@Seq_3008 and Saccharomyces_eubayanus@Seq_2623 and PMA2) or (Saccharomyces_mikatae@Seq_3008 and Saccharomyces_eubayanus@Seq_2623 and yHAB166_Kazachstania_yakushimaensis@Seq_1649) or (Saccharomyces_mikatae@Seq_3008 and Saccharomyces_eubayanus@Seq_2623 and yHMPu5000034610_Saturnispora_hagleri@Seq_2561) or (Saccharomyces_mikatae@Seq_3008 and Saccharomyces_eubayanus@Seq_2623 and yHMPu5000034610_Saturnispora_hagleri@Seq_504) or (Saccharomyces_mikatae@Seq_3008 and Saccharomyces_eubayanus@Seq_2623 and yHMPu5000034612_Saturnispora_saitoi@Seq_2505) or (Saccharomyces_mikatae@Seq_3008 and Saccharomyces_eubayanus@Seq_2623 and yHMPu5000034613_Saturnispora_serradocipensis@Seq_1992) or (Saccharomyces_mikatae@Seq_3008 and Saccharomyces_eubayanus@Seq_2623 and yHMPu5000034631_Martiniozyma_abiesophila@Seq_11754) or (Saccharomyces_mikatae@Seq_3008 and Saccharomyces_eubayanus@Seq_2623 and yHMPu5000034631_Martiniozyma_abiesophila@Seq_5709) or (Saccharomyces_mikatae@Seq_3008 and Saccharomyces_eubayanus@Seq_2623 and yHMPu5000034673_Blastobotrys_nivea@Seq_791) or (Saccharomyces_mikatae@Seq_3008 and Saccharomyces_eubayanus@Seq_2623 and yHMPu5000034952_Citeromyces_siamensis@Seq_8777) or (Saccharomyces_mikatae@Seq_3008 and Saccharomyces_eubayanus@Seq_2623 and yHMPu5000035261_Candida_ponderosae@Seq_4112) or (Saccharomyces_mikatae@Seq_3008 and Saccharomyces_eubayanus@Seq_2623 and yHMPu5000035662_Meyerozyma_caribbica@Seq_559) or (Saccharomyces_mikatae@Seq_3008 and PMP2 and Geotrichum_candidum@Seq_3508) or (Saccharomyces_mikatae@Seq_3008 and PMP2 and Metschnikowia_borealis@Seq_4958) or (Saccharomyces_mikatae@Seq_3008 and PMP2 and Metschnikowia_bowlesiae@Seq_1872) or (Saccharomyces_mikatae@Seq_3008 and PMP2 and Metschnikowia_continentalis@Seq_3965) or (Saccharomyces_mikatae@Seq_3008 and PMP2 and Metschnikowia_hamakuensis@Seq_5154) or (Saccharomyces_mikatae@Seq_3008 and PMP2 and Metschnikowia_hawaiiensis@Seq_3386) or (Saccharomyces_mikatae@Seq_3008 and PMP2 and Metschnikowia_hawaiiensis@Seq_877) or (Saccharomyces_mikatae@Seq_3008 and PMP2 and Metschnikowia_ipomoeae@Seq_3263) or (Saccharomyces_mikatae@Seq_3008 and PMP2 and Metschnikowia_proteae@Seq_4570) or (Saccharomyces_mikatae@Seq_3008 and PMP2 and PMA2) or (Saccharomyces_mikatae@Seq_3008 and PMP2 and yHAB166_Kazachstania_yakushimaensis@Seq_1649) or (Saccharomyces_mikatae@Seq_3008 and PMP2 and yHMPu5000034610_Saturnispora_hagleri@Seq_2561) or (Saccharomyces_mikatae@Seq_3008 and PMP2 and yHMPu5000034610_Saturnispora_hagleri@Seq_504) or (Saccharomyces_mikatae@Seq_3008 and PMP2 and yHMPu5000034612_Saturnispora_saitoi@Seq_2505) or (Saccharomyces_mikatae@Seq_3008 and PMP2 and yHMPu5000034613_Saturnispora_serradocipensis@Seq_1992) or (Saccharomyces_mikatae@Seq_3008 and PMP2 and yHMPu5000034631_Martiniozyma_abiesophila@Seq_11754) or (Saccharomyces_mikatae@Seq_3008 and PMP2 and yHMPu5000034631_Martiniozyma_abiesophila@Seq_5709) or (Saccharomyces_mikatae@Seq_3008 and PMP2 and yHMPu5000034673_Blastobotrys_nivea@Seq_791) or (Saccharomyces_mikatae@Seq_3008 and PMP2 and yHMPu5000034952_Citeromyces_siamensis@Seq_8777) or (Saccharomyces_mikatae@Seq_3008 and PMP2 and yHMPu5000035261_Candida_ponderosae@Seq_4112) or (Saccharomyces_mikatae@Seq_3008 and PMP2 and yHMPu5000035662_Meyerozyma_caribbica@Seq_559) or (PMP1 and Lachancea_lanzarotensis@Seq_1059 and Geotrichum_candidum@Seq_3508) or (PMP1 and Lachancea_lanzarotensis@Seq_1059 and Metschnikowia_borealis@Seq_4958) or (PMP1 and Lachancea_lanzarotensis@Seq_1059 and Metschnikowia_bowlesiae@Seq_1872) or (PMP1 and Lachancea_lanzarotensis@Seq_1059 and Metschnikowia_continentalis@Seq_3965) or (PMP1 and Lachancea_lanzarotensis@Seq_1059 and Metschnikowia_hamakuensis@Seq_5154) or (PMP1 and Lachancea_lanzarotensis@Seq_1059 and Metschnikowia_hawaiiensis@Seq_3386) or (PMP1 and Lachancea_lanzarotensis@Seq_1059 and Metschnikowia_hawaiiensis@Seq_877) or (PMP1 and Lachancea_lanzarotensis@Seq_1059 and Metschnikowia_ipomoeae@Seq_3263) or (PMP1 and Lachancea_lanzarotensis@Seq_1059 and Metschnikowia_proteae@Seq_4570) or (PMP1 and Lachancea_lanzarotensis@Seq_1059 and PMA2) or (PMP1 and Lachancea_lanzarotensis@Seq_1059 and yHAB166_Kazachstania_yakushimaensis@Seq_1649) or (PMP1 and Lachancea_lanzarotensis@Seq_1059 and yHMPu5000034610_Saturnispora_hagleri@Seq_2561) or (PMP1 and Lachancea_lanzarotensis@Seq_1059 and yHMPu5000034610_Saturnispora_hagleri@Seq_504) or (PMP1 and Lachancea_lanzarotensis@Seq_1059 and yHMPu5000034612_Saturnispora_saitoi@Seq_2505) or (PMP1 and Lachancea_lanzarotensis@Seq_1059 and yHMPu5000034613_Saturnispora_serradocipensis@Seq_1992) or (PMP1 and Lachancea_lanzarotensis@Seq_1059 and yHMPu5000034631_Martiniozyma_abiesophila@Seq_11754) or (PMP1 and Lachancea_lanzarotensis@Seq_1059 and yHMPu5000034631_Martiniozyma_abiesophila@Seq_5709) or (PMP1 and Lachancea_lanzarotensis@Seq_1059 and yHMPu5000034673_Blastobotrys_nivea@Seq_791) or (PMP1 and Lachancea_lanzarotensis@Seq_1059 and yHMPu5000034952_Citeromyces_siamensis@Seq_8777) or (PMP1 and Lachancea_lanzarotensis@Seq_1059 and yHMPu5000035261_Candida_ponderosae@Seq_4112) or (PMP1 and Lachancea_lanzarotensis@Seq_1059 and yHMPu5000035662_Meyerozyma_caribbica@Seq_559) or (PMP1 and Saccharomyces_eubayanus@Seq_2623 and Geotrichum_candidum@Seq_3508) or (PMP1 and Saccharomyces_eubayanus@Seq_2623 and Metschnikowia_borealis@Seq_4958) or (PMP1 and Saccharomyces_eubayanus@Seq_2623 and Metschnikowia_bowlesiae@Seq_1872) or (PMP1 and Saccharomyces_eubayanus@Seq_2623 and Metschnikowia_continentalis@Seq_3965) or (PMP1 and Saccharomyces_eubayanus@Seq_2623 and Metschnikowia_hamakuensis@Seq_5154) or (PMP1 and Saccharomyces_eubayanus@Seq_2623 and Metschnikowia_hawaiiensis@Seq_3386) or (PMP1 and Saccharomyces_eubayanus@Seq_2623 and Metschnikowia_hawaiiensis@Seq_877) or (PMP1 and Saccharomyces_eubayanus@Seq_2623 and Metschnikowia_ipomoeae@Seq_3263) or (PMP1 and Saccharomyces_eubayanus@Seq_2623 and Metschnikowia_proteae@Seq_4570) or (PMP1 and Saccharomyces_eubayanus@Seq_2623 and PMA2) or (PMP1 and Saccharomyces_eubayanus@Seq_2623 and yHAB166_Kazachstania_yakushimaensis@Seq_1649) or (PMP1 and Saccharomyces_eubayanus@Seq_2623 and yHMPu5000034610_Saturnispora_hagleri@Seq_2561) or (PMP1 and Saccharomyces_eubayanus@Seq_2623 and yHMPu5000034610_Saturnispora_hagleri@Seq_504) or (PMP1 and Saccharomyces_eubayanus@Seq_2623 and yHMPu5000034612_Saturnispora_saitoi@Seq_2505) or (PMP1 and Saccharomyces_eubayanus@Seq_2623 and yHMPu5000034613_Saturnispora_serradocipensis@Seq_1992) or (PMP1 and Saccharomyces_eubayanus@Seq_2623 and yHMPu5000034631_Martiniozyma_abiesophila@Seq_11754) or (PMP1 and Saccharomyces_eubayanus@Seq_2623 and yHMPu5000034631_Martiniozyma_abiesophila@Seq_5709) or (PMP1 and Saccharomyces_eubayanus@Seq_2623 and yHMPu5000034673_Blastobotrys_nivea@Seq_791) or (PMP1 and Saccharomyces_eubayanus@Seq_2623 and yHMPu5000034952_Citeromyces_siamensis@Seq_8777) or (PMP1 and Saccharomyces_eubayanus@Seq_2623 and yHMPu5000035261_Candida_ponderosae@Seq_4112) or (PMP1 and Saccharomyces_eubayanus@Seq_2623 and yHMPu5000035662_Meyerozyma_caribbica@Seq_559) or (PMP1 and PMP2 and Geotrichum_candidum@Seq_3508) or (PMP1 and PMP2 and Metschnikowia_borealis@Seq_4958) or (PMP1 and PMP2 and Metschnikowia_bowlesiae@Seq_1872) or (PMP1 and PMP2 and Metschnikowia_continentalis@Seq_3965) or (PMP1 and PMP2 and Metschnikowia_hamakuensis@Seq_5154) or (PMP1 and PMP2 and Metschnikowia_hawaiiensis@Seq_3386) or (PMP1 and PMP2 and Metschnikowia_hawaiiensis@Seq_877) or (PMP1 and PMP2 and Metschnikowia_ipomoeae@Seq_3263) or (PMP1 and PMP2 and Metschnikowia_proteae@Seq_4570) or (PMP1 and PMP2 and PMA2) or (PMP1 and PMP2 and yHAB166_Kazachstania_yakushimaensis@Seq_1649) or (PMP1 and PMP2 and yHMPu5000034610_Saturnispora_hagleri@Seq_2561) or (PMP1 and PMP2 and yHMPu5000034610_Saturnispora_hagleri@Seq_504) or (PMP1 and PMP2 and yHMPu5000034612_Saturnispora_saitoi@Seq_2505) or (PMP1 and PMP2 and yHMPu5000034613_Saturnispora_serradocipensis@Seq_1992) or (PMP1 and PMP2 and yHMPu5000034631_Martiniozyma_abiesophila@Seq_11754) or (PMP1 and PMP2 and yHMPu5000034631_Martiniozyma_abiesophila@Seq_5709) or (PMP1 and PMP2 and yHMPu5000034673_Blastobotrys_nivea@Seq_791) or (PMP1 and PMP2 and yHMPu5000034952_Citeromyces_siamensis@Seq_8777) or (PMP1 and PMP2 and yHMPu5000035261_Candida_ponderosae@Seq_4112) or (PMP1 and PMP2 and yHMPu5000035662_Meyerozyma_caribbica@Seq_559) or (yHAB155_Kazachstania_spencerorum@Seq_5151 and Lachancea_lanzarotensis@Seq_1059 and Geotrichum_candidum@Seq_3508) or (yHAB155_Kazachstania_spencerorum@Seq_5151 and Lachancea_lanzarotensis@Seq_1059 and Metschnikowia_borealis@Seq_4958) or (yHAB155_Kazachstania_spencerorum@Seq_5151 and Lachancea_lanzarotensis@Seq_1059 and Metschnikowia_bowlesiae@Seq_1872) or (yHAB155_Kazachstania_spencerorum@Seq_5151 and Lachancea_lanzarotensis@Seq_1059 and Metschnikowia_continentalis@Seq_3965) or (yHAB155_Kazachstania_spencerorum@Seq_5151 and Lachancea_lanzarotensis@Seq_1059 and Metschnikowia_hamakuensis@Seq_5154) or (yHAB155_Kazachstania_spencerorum@Seq_5151 and Lachancea_lanzarotensis@Seq_1059 and Metschnikowia_hawaiiensis@Seq_3386) or (yHAB155_Kazachstania_spencerorum@Seq_5151 and Lachancea_lanzarotensis@Seq_1059 and Metschnikowia_hawaiiensis@Seq_877) or (yHAB155_Kazachstania_spencerorum@Seq_5151 and Lachancea_lanzarotensis@Seq_1059 and Metschnikowia_ipomoeae@Seq_3263) or (yHAB155_Kazachstania_spencerorum@Seq_5151 and Lachancea_lanzarotensis@Seq_1059 and Metschnikowia_proteae@Seq_4570) or (yHAB155_Kazachstania_spencerorum@Seq_5151 and Lachancea_lanzarotensis@Seq_1059 and PMA2) or (yHAB155_Kazachstania_spencerorum@Seq_5151 and Lachancea_lanzarotensis@Seq_1059 and yHAB166_Kazachstania_yakushimaensis@Seq_1649) or (yHAB155_Kazachstania_spencerorum@Seq_5151 and Lachancea_lanzarotensis@Seq_1059 and yHMPu5000034610_Saturnispora_hagleri@Seq_2561) or (yHAB155_Kazachstania_spencerorum@Seq_5151 and Lachancea_lanzarotensis@Seq_1059 and yHMPu5000034610_Saturnispora_hagleri@Seq_504) or (yHAB155_Kazachstania_spencerorum@Seq_5151 and Lachancea_lanzarotensis@Seq_1059 and yHMPu5000034612_Saturnispora_saitoi@Seq_2505) or (yHAB155_Kazachstania_spencerorum@Seq_5151 and Lachancea_lanzarotensis@Seq_1059 and yHMPu5000034613_Saturnispora_serradocipensis@Seq_1992) or (yHAB155_Kazachstania_spencerorum@Seq_5151 and Lachancea_lanzarotensis@Seq_1059 and yHMPu5000034631_Martiniozyma_abiesophila@Seq_11754) or (yHAB155_Kazachstania_spencerorum@Seq_5151 and Lachancea_lanzarotensis@Seq_1059 and yHMPu5000034631_Martiniozyma_abiesophila@Seq_5709) or (yHAB155_Kazachstania_spencerorum@Seq_5151 and Lachancea_lanzarotensis@Seq_1059 and yHMPu5000034673_Blastobotrys_nivea@Seq_791) or (yHAB155_Kazachstania_spencerorum@Seq_5151 and Lachancea_lanzarotensis@Seq_1059 and yHMPu5000034952_Citeromyces_siamensis@Seq_8777) or (yHAB155_Kazachstania_spencerorum@Seq_5151 and Lachancea_lanzarotensis@Seq_1059 and yHMPu5000035261_Candida_ponderosae@Seq_4112) or (yHAB155_Kazachstania_spencerorum@Seq_5151 and Lachancea_lanzarotensis@Seq_1059 and yHMPu5000035662_Meyerozyma_caribbica@Seq_559) or (yHAB155_Kazachstania_spencerorum@Seq_5151 and Saccharomyces_eubayanus@Seq_2623 and Geotrichum_candidum@Seq_3508) or (yHAB155_Kazachstania_spencerorum@Seq_5151 and Saccharomyces_eubayanus@Seq_2623 and Metschnikowia_borealis@Seq_4958) or (yHAB155_Kazachstania_spencerorum@Seq_5151 and Saccharomyces_eubayanus@Seq_2623 and Metschnikowia_bowlesiae@Seq_1872) or (yHAB155_Kazachstania_spencerorum@Seq_5151 and Saccharomyces_eubayanus@Seq_2623 and Metschnikowia_continentalis@Seq_3965) or (yHAB155_Kazachstania_spencerorum@Seq_5151 and Saccharomyces_eubayanus@Seq_2623 and Metschnikowia_hamakuensis@Seq_5154) or (yHAB155_Kazachstania_spencerorum@Seq_5151 and Saccharomyces_eubayanus@Seq_2623 and Metschnikowia_hawaiiensis@Seq_3386) or (yHAB155_Kazachstania_spencerorum@Seq_5151 and Saccharomyces_eubayanus@Seq_2623 and Metschnikowia_hawaiiensis@Seq_877) or (yHAB155_Kazachstania_spencerorum@Seq_5151 and Saccharomyces_eubayanus@Seq_2623 and Metschnikowia_ipomoeae@Seq_3263) or (yHAB155_Kazachstania_spencerorum@Seq_5151 and Saccharomyces_eubayanus@Seq_2623 and Metschnikowia_proteae@Seq_4570) or (yHAB155_Kazachstania_spencerorum@Seq_5151 and Saccharomyces_eubayanus@Seq_2623 and PMA2) or (yHAB155_Kazachstania_spencerorum@Seq_5151 and Saccharomyces_eubayanus@Seq_2623 and yHAB166_Kazachstania_yakushimaensis@Seq_1649) or (yHAB155_Kazachstania_spencerorum@Seq_5151 and Saccharomyces_eubayanus@Seq_2623 and yHMPu5000034610_Saturnispora_hagleri@Seq_2561) or (yHAB155_Kazachstania_spencerorum@Seq_5151 and Saccharomyces_eubayanus@Seq_2623 and yHMPu5000034610_Saturnispora_hagleri@Seq_504) or (yHAB155_Kazachstania_spencerorum@Seq_5151 and Saccharomyces_eubayanus@Seq_2623 and yHMPu5000034612_Saturnispora_saitoi@Seq_2505) or (yHAB155_Kazachstania_spencerorum@Seq_5151 and Saccharomyces_eubayanus@Seq_2623 and yHMPu5000034613_Saturnispora_serradocipensis@Seq_1992) or (yHAB155_Kazachstania_spencerorum@Seq_5151 and Saccharomyces_eubayanus@Seq_2623 and yHMPu5000034631_Martiniozyma_abiesophila@Seq_11754) or (yHAB155_Kazachstania_spencerorum@Seq_5151 and Saccharomyces_eubayanus@Seq_2623 and yHMPu5000034631_Martiniozyma_abiesophila@Seq_5709) or (yHAB155_Kazachstania_spencerorum@Seq_5151 and Saccharomyces_eubayanus@Seq_2623 and yHMPu5000034673_Blastobotrys_nivea@Seq_791) or (yHAB155_Kazachstania_spencerorum@Seq_5151 and Saccharomyces_eubayanus@Seq_2623 and yHMPu5000034952_Citeromyces_siamensis@Seq_8777) or (yHAB155_Kazachstania_spencerorum@Seq_5151 and Saccharomyces_eubayanus@Seq_2623 and yHMPu5000035261_Candida_ponderosae@Seq_4112) or (yHAB155_Kazachstania_spencerorum@Seq_5151 and Saccharomyces_eubayanus@Seq_2623 and yHMPu5000035662_Meyerozyma_caribbica@Seq_559) or (yHAB155_Kazachstania_spencerorum@Seq_5151 and PMP2 and Geotrichum_candidum@Seq_3508) or (yHAB155_Kazachstania_spencerorum@Seq_5151 and PMP2 and Metschnikowia_borealis@Seq_4958) or (yHAB155_Kazachstania_spencerorum@Seq_5151 and PMP2 and Metschnikowia_bowlesiae@Seq_1872) or (yHAB155_Kazachstania_spencerorum@Seq_5151 and PMP2 and Metschnikowia_continentalis@Seq_3965) or (yHAB155_Kazachstania_spencerorum@Seq_5151 and PMP2 and Metschnikowia_hamakuensis@Seq_5154) or (yHAB155_Kazachstania_spencerorum@Seq_5151 and PMP2 and Metschnikowia_hawaiiensis@Seq_3386) or (yHAB155_Kazachstania_spencerorum@Seq_5151 and PMP2 and Metschnikowia_hawaiiensis@Seq_877) or (yHAB155_Kazachstania_spencerorum@Seq_5151 and PMP2 and Metschnikowia_ipomoeae@Seq_3263) or (yHAB155_Kazachstania_spencerorum@Seq_5151 and PMP2 and Metschnikowia_proteae@Seq_4570) or (yHAB155_Kazachstania_spencerorum@Seq_5151 and PMP2 and PMA2) or (yHAB155_Kazachstania_spencerorum@Seq_5151 and PMP2 and yHAB166_Kazachstania_yakushimaensis@Seq_1649) or (yHAB155_Kazachstania_spencerorum@Seq_5151 and PMP2 and yHMPu5000034610_Saturnispora_hagleri@Seq_2561) or (yHAB155_Kazachstania_spencerorum@Seq_5151 and PMP2 and yHMPu5000034610_Saturnispora_hagleri@Seq_504) or (yHAB155_Kazachstania_spencerorum@Seq_5151 and PMP2 and yHMPu5000034612_Saturnispora_saitoi@Seq_2505) or (yHAB155_Kazachstania_spencerorum@Seq_5151 and PMP2 and yHMPu5000034613_Saturnispora_serradocipensis@Seq_1992) or (yHAB155_Kazachstania_spencerorum@Seq_5151 and PMP2 and yHMPu5000034631_Martiniozyma_abiesophila@Seq_11754) or (yHAB155_Kazachstania_spencerorum@Seq_5151 and PMP2 and yHMPu5000034631_Martiniozyma_abiesophila@Seq_5709) or (yHAB155_Kazachstania_spencerorum@Seq_5151 and PMP2 and yHMPu5000034673_Blastobotrys_nivea@Seq_791) or (yHAB155_Kazachstania_spencerorum@Seq_5151 and PMP2 and yHMPu5000034952_Citeromyces_siamensis@Seq_8777) or (yHAB155_Kazachstania_spencerorum@Seq_5151 and PMP2 and yHMPu5000035261_Candida_ponderosae@Seq_4112) or (yHAB155_Kazachstania_spencerorum@Seq_5151 and PMP2 and yHMPu5000035662_Meyerozyma_caribbica@Seq_559) or YND1 | -
carbamoyl-phosphate synthase (glutamine-hydrolysing) | 2 ATP + bicarbonate + H2O + L-glutamine -> 2 ADP + carbamoyl phosphate + 2 H+ + L-glutamate + phosphate | cytoplasm | 2.1.3.2, 6.3.5.5 | (Metschnikowia_cerradonensis@Seq_1420 and CPA1) or (Metschnikowia_cerradonensis@Seq_1420 and yHAB158_Kazachstania_viticola@Seq_5362) or (Metschnikowia_cerradonensis@Seq_1420 and yHMPu5000035282_Trigonopsis_vinaria@Seq_479) or (Metschnikowia_ipomoeae@Seq_2976 and CPA1) or (Metschnikowia_ipomoeae@Seq_2976 and yHAB158_Kazachstania_viticola@Seq_5362) or (Metschnikowia_ipomoeae@Seq_2976 and yHMPu5000035282_Trigonopsis_vinaria@Seq_479) or (Metschnikowia_matae@Seq_2653 and CPA1) or (Metschnikowia_matae@Seq_2653 and yHAB158_Kazachstania_viticola@Seq_5362) or (Metschnikowia_matae@Seq_2653 and yHMPu5000035282_Trigonopsis_vinaria@Seq_479) or (Metschnikowia_matae_maris@Seq_1710 and CPA1) or (Metschnikowia_matae_maris@Seq_1710 and yHAB158_Kazachstania_viticola@Seq_5362) or (Metschnikowia_matae_maris@Seq_1710 and yHMPu5000035282_Trigonopsis_vinaria@Seq_479) or (Spathaspora_hagerdaliae@Seq_4779 and CPA1) or (Spathaspora_hagerdaliae@Seq_4779 and yHAB158_Kazachstania_viticola@Seq_5362) or (Spathaspora_hagerdaliae@Seq_4779 and yHMPu5000035282_Trigonopsis_vinaria@Seq_479) or (URA2 and CPA1) or (URA2 and yHAB158_Kazachstania_viticola@Seq_5362) or (URA2 and yHMPu5000035282_Trigonopsis_vinaria@Seq_479) or (yHAB132_Kazachstania_martiniae@Seq_4611 and CPA1) or (yHAB132_Kazachstania_martiniae@Seq_4611 and yHAB158_Kazachstania_viticola@Seq_5362) or (yHAB132_Kazachstania_martiniae@Seq_4611 and yHMPu5000035282_Trigonopsis_vinaria@Seq_479) or (yHAB147_Kazachstania_taianensis@Seq_3641 and CPA1) or (yHAB147_Kazachstania_taianensis@Seq_3641 and yHAB158_Kazachstania_viticola@Seq_5362) or (yHAB147_Kazachstania_taianensis@Seq_3641 and yHMPu5000035282_Trigonopsis_vinaria@Seq_479) or (yHAB147_Kazachstania_taianensis@Seq_4854 and CPA1) or (yHAB147_Kazachstania_taianensis@Seq_4854 and yHAB158_Kazachstania_viticola@Seq_5362) or (yHAB147_Kazachstania_taianensis@Seq_4854 and yHMPu5000035282_Trigonopsis_vinaria@Seq_479) or (yHMPu5000026142_Citeromyces_matritensis@Seq_499 and CPA1) or (yHMPu5000026142_Citeromyces_matritensis@Seq_499 and yHAB158_Kazachstania_viticola@Seq_5362) or (yHMPu5000026142_Citeromyces_matritensis@Seq_499 and yHMPu5000035282_Trigonopsis_vinaria@Seq_479) or (yHMPu5000034612_Saturnispora_saitoi@Seq_4086 and CPA1) or (yHMPu5000034612_Saturnispora_saitoi@Seq_4086 and yHAB158_Kazachstania_viticola@Seq_5362) or (yHMPu5000034612_Saturnispora_saitoi@Seq_4086 and yHMPu5000035282_Trigonopsis_vinaria@Seq_479) or (yHMPu5000034631_Martiniozyma_abiesophila@Seq_6126 and CPA1) or (yHMPu5000034631_Martiniozyma_abiesophila@Seq_6126 and yHAB158_Kazachstania_viticola@Seq_5362) or (yHMPu5000034631_Martiniozyma_abiesophila@Seq_6126 and yHMPu5000035282_Trigonopsis_vinaria@Seq_479) or (yHMPu5000034952_Citeromyces_siamensis@Seq_2864 and CPA1) or (yHMPu5000034952_Citeromyces_siamensis@Seq_2864 and yHAB158_Kazachstania_viticola@Seq_5362) or (yHMPu5000034952_Citeromyces_siamensis@Seq_2864 and yHMPu5000035282_Trigonopsis_vinaria@Seq_479) or (yHMPu5000035261_Candida_ponderosae@Seq_5825 and CPA1) or (yHMPu5000035261_Candida_ponderosae@Seq_5825 and yHAB158_Kazachstania_viticola@Seq_5362) or (yHMPu5000035261_Candida_ponderosae@Seq_5825 and yHMPu5000035282_Trigonopsis_vinaria@Seq_479) or (yHMPu5000035643_Yarrowia_bubula@Seq_6541 and CPA1) or (yHMPu5000035643_Yarrowia_bubula@Seq_6541 and yHAB158_Kazachstania_viticola@Seq_5362) or (yHMPu5000035643_Yarrowia_bubula@Seq_6541 and yHMPu5000035282_Trigonopsis_vinaria@Seq_479) or (yHMPu5000035699_Cyberlindnera_maclurae@Seq_5127 and CPA1) or (yHMPu5000035699_Cyberlindnera_maclurae@Seq_5127 and yHAB158_Kazachstania_viticola@Seq_5362) or (yHMPu5000035699_Cyberlindnera_maclurae@Seq_5127 and yHMPu5000035282_Trigonopsis_vinaria@Seq_479) | -
aspartate carbamoyltransferase | carbamoyl phosphate + L-aspartate -> H+ + N-carbamoyl-L-aspartate + phosphate | cytoplasm | 2.1.3.2, 6.3.5.5 | Metschnikowia_cerradonensis@Seq_1420 or Metschnikowia_ipomoeae@Seq_2976 or Metschnikowia_matae@Seq_2653 or Metschnikowia_matae_maris@Seq_1710 or Spathaspora_hagerdaliae@Seq_4779 or URA2 or yHAB132_Kazachstania_martiniae@Seq_4611 or yHAB147_Kazachstania_taianensis@Seq_3641 or yHAB147_Kazachstania_taianensis@Seq_4854 or yHMPu5000026142_Citeromyces_matritensis@Seq_499 or yHMPu5000034612_Saturnispora_saitoi@Seq_4086 or yHMPu5000034631_Martiniozyma_abiesophila@Seq_6126 or yHMPu5000034952_Citeromyces_siamensis@Seq_2864 or yHMPu5000035261_Candida_ponderosae@Seq_5825 or yHMPu5000035643_Yarrowia_bubula@Seq_6541 or yHMPu5000035699_Cyberlindnera_maclurae@Seq_5127 | -
dihydroorotase | (S)-dihydroorotate + H2O <-> H+ + N-carbamoyl-L-aspartate | cytoplasm | 3.5.2.3 | URA4 | -
cytidine deaminase | cytidine + H+ + H2O -> ammonium + uridine | cytoplasm | 3.5.4.5 | CDD1 | -
uridine kinase (ATP:uridine) | ATP + uridine -> ADP + H+ + UMP | cytoplasm | 2.7.1.48 | DAS2 or URK1 | -
UMP kinase | ATP + UMP -> ADP + UDP | cytoplasm | 2.7.4.14 | URA6 | -
uridine kinase (GTP:uridine) | GTP + uridine -> GDP + H+ + UMP | cytoplasm | 2.7.1.48 | DAS2 or URK1 | -
uridine hydrolase | H2O + uridine -> D-ribose + uracil | cytoplasm | 3.2.2.3 | URH1 | -
uracil phosphoribosyltransferase | PRPP + uracil -> diphosphate + UMP | cytoplasm | 2.4.2.9 | FUR1 or yHAB160_Kazachstania_kunashirensis@Seq_2434 or yHMPu5000035261_Candida_ponderosae@Seq_3051 | -
cytidine kinase (GTP) | cytidine + GTP -> CMP + GDP + H+ | cytoplasm | 2.7.1.48 | URK1 | -
cytosine deaminase | cytosine + H+ + H2O -> ammonium + uracil | cytoplasm | 3.5.4.1 | FCY1 or yHMPu5000034631_Martiniozyma_abiesophila@Seq_167 | -
dCMP deaminase | dCMP + H+ + H2O <-> ammonium + dUMP | cytoplasm | 3.5.4.12 | DCD1 | -
thymidylate synthase | 5,10-methylenetetrahydrofolate + dUMP -> dihydrofolic acid + dTMP | cytoplasm | 2.1.1.45 | CDC21 or yHMPu5000035675_Kregervanrija_fluxuum@Seq_6417 | -
dTMP kinase | ATP + dTMP -> ADP + dTDP | cytoplasm | 2.7.4.9 | CDC8 | -
nucleoside diphosphate kinase | ATP + dTDP -> ADP + dTTP | cytoplasm | 2.7.4.6 | YNK1 or yHAB159_Kazachstania_solicola@Seq_5138 or yHMPu5000034655_Botryozyma_nematodophila@Seq_2676 | -
uridylate kinase (dUMP) | ATP + dUMP -> ADP + dUDP | cytoplasm | 2.7.4.14 | URA6 | -
nucleoside diphosphate kinase | ATP + dUDP <-> ADP + dUTP | cytoplasm | 2.7.4.6 | YNK1 or yHAB159_Kazachstania_solicola@Seq_5138 or yHMPu5000034655_Botryozyma_nematodophila@Seq_2676 | -
dUTP diphosphatase | dUTP + H2O -> diphosphate + dUMP + H+ | cytoplasm | 3.6.1.23 | HAM1 or DUT1 | -
deoxycytidine deaminase | deoxycytidine + H+ + H2O -> 2'-deoxyuridine + ammonium | cytoplasm | 3.5.4.5 | CDD1 | -
dihydoorotic acid dehydrogenase | (S)-dihydroorotate + fumarate -> orotate + succinate | cytoplasm | 1.3.98.1 | Lachancea_waltii@Seq_2706 or URA1 | -
orotate phosphoribosyltransferase | diphosphate + orotidine 5'-(dihydrogen phosphate) <-> orotate + PRPP | cytoplasm | 2.4.2.10 | Metschnikowia_matae@Seq_3232 or URA10 | -
L-allo-threonine dehydrogenase | L-allothreonine + NADP(+) <-> H+ + L-2-amino-3-oxobutanoate + NADPH | cytoplasm | 1.1.1.381 | Wickerhamiella_domercqiae@Seq_1860 or ORA1 or yHAB134_Kazachstania_turicensis@Seq_1989 or yHMPu5000034902_Ogataea_minuta@Seq_2420 or yHMPu5000035274_Wickerhamomyces_alni@Seq_1038 | -
L-serine dehydrogenase | L-serine + NADP(+) -> H+ + L-alpha-formylglycine + NADPH | cytoplasm | 1.1.1.381 | Wickerhamiella_domercqiae@Seq_1860 or ORA1 or yHAB134_Kazachstania_turicensis@Seq_1989 or yHMPu5000034902_Ogataea_minuta@Seq_2420 or yHMPu5000035274_Wickerhamomyces_alni@Seq_1038 | -
nucleoside diphosphatase | ADP + H2O -> AMP + H+ + phosphate | cytoplasm | 3.6.1.5 | YND1 | -
nucleoside diphosphatase | GDP + H2O -> GMP + H+ + phosphate | cytoplasm | 3.6.1.5 | YND1 | -
nucleoside diphosphatase | H2O + UDP -> H+ + phosphate + UMP | cytoplasm | 3.6.1.5 | YND1 | -
nucleoside diphosphate kinase | ATP + GDP -> ADP + GTP | cytoplasm | 2.7.4.6 | YNK1 or yHAB159_Kazachstania_solicola@Seq_5138 or yHMPu5000034655_Botryozyma_nematodophila@Seq_2676 | -
nucleoside diphosphate kinase | ATP + dIDP <-> ADP + dITP | cytoplasm | 2.7.4.6 | YNK1 or yHAB159_Kazachstania_solicola@Seq_5138 or yHMPu5000034655_Botryozyma_nematodophila@Seq_2676 | -
nucleoside triphosphatase | GTP + H2O -> GDP + H+ + phosphate | cytoplasm | 3.6.1.5 | FUN12 or YND1 or DNM1 or yHMPu5000034615_Saturnispora_zaruensis@Seq_4165 | -
nucleoside-diphosphate kinase (ATP:UDP) | ATP + UDP -> ADP + UTP | cytoplasm | 2.7.4.6 | YNK1 or yHAB159_Kazachstania_solicola@Seq_5138 or yHMPu5000034655_Botryozyma_nematodophila@Seq_2676 | -
CTP synthase (glutamine) | ATP + H2O + L-glutamine + UTP -> ADP + CTP + 2 H+ + L-glutamate + phosphate | cytoplasm | 6.3.4.2 | Metschnikowia_matae@Seq_6038 or URA7 or yHMPu5000026142_Citeromyces_matritensis@Seq_2037 or yHMPu5000026142_Citeromyces_matritensis@Seq_3676 or yHMPu5000034623_Pichia_norvegensis@Seq_1248 or yHMPu5000034675_Blastobotrys_mokoenaii@Seq_5955 | -
nucleoside triphosphatase | CTP + H2O -> CDP + H+ + phosphate | cytoplasm | 3.6.1.5 | YND1 | -
nucleoside diphosphatase | CDP + H2O -> CMP + H+ + phosphate | cytoplasm | 3.6.1.5 | YND1 | -
nucleoside diphosphate kinase | ATP + CDP -> ADP + CTP | cytoplasm | 2.7.4.6 | YNK1 or yHAB159_Kazachstania_solicola@Seq_5138 or yHMPu5000034655_Botryozyma_nematodophila@Seq_2676 | -
ribonucleotide reductase | CDP + TRX1 -> dCDP + H2O + TRX1 disulphide | cytoplasm | 1.17.4.1 | RNR1 or RNR4 or RNR2 or yHMPu5000034605_Spencermartinsiella_europaea@Seq_5811 or yHMPu5000034748_Lipomyces_oligophaga@Seq_642 or yHMPu5000034890_Ogataea_ramenticola@Seq_1846 or yHMPu5000034952_Citeromyces_siamensis@Seq_11682 or yHMPu5000035274_Wickerhamomyces_alni@Seq_2135 or yHMPu5000035675_Kregervanrija_fluxuum@Seq_1150 | -
nucleoside diphosphate kinase | ATP + dCDP -> ADP + dCTP | cytoplasm | 2.7.4.6 | YNK1 or yHAB159_Kazachstania_solicola@Seq_5138 or yHMPu5000034655_Botryozyma_nematodophila@Seq_2676 | -
dCTP deaminase | dCTP + H+ + H2O -> ammonium + dUTP | cytoplasm | 3.5.4.12 | DCD1 | -
CTP synthase (NH3) | ammonium + ATP + UTP -> ADP + CTP + 2 H+ + phosphate | cytoplasm | 6.3.4.2 | Metschnikowia_matae@Seq_6038 or URA7 or yHMPu5000026142_Citeromyces_matritensis@Seq_2037 or yHMPu5000026142_Citeromyces_matritensis@Seq_3676 or yHMPu5000034623_Pichia_norvegensis@Seq_1248 or yHMPu5000034675_Blastobotrys_mokoenaii@Seq_5955 | -
nucleoside triphosphatase | H2O + UTP -> H+ + phosphate + UDP | cytoplasm | 3.6.1.5 | YND1 | -
orotidine-5'-phosphate decarboxylase | H+ + orotidine 5'-(dihydrogen phosphate) -> CO2 + UMP | cytoplasm | 4.1.1.23 | URA3 | -
purine-nucleoside phosphorylase | nicotinamide ribose + phosphate -> alpha-D-ribose 1-phosphate(2-) + H+ + nicotinamide | cytoplasm | 2.4.2.1, 2.4.2.28, 3.2.2.3 | URH1 and MEU1 and PNP1 | -
guanosine phosphorylase | guanosine + phosphate <-> alpha-D-ribose 1-phosphate(2-) + guanine | cytoplasm | 2.4.2.1 | PNP1 | -
inosine phosphorylase | inosine + phosphate <-> alpha-D-ribose 1-phosphate(2-) + hypoxanthine | cytoplasm | 2.4.2.1 | PNP1 | -
guanosine phosphorylase | guanosine + phosphate <-> alpha-D-ribose 1-phosphate(2-) + guanine | mitochondrion | 2.4.2.1 | PNP1 | -
ribonucleotide reductase | ADP + TRX1 -> dADP + H2O + TRX1 disulphide | cytoplasm | 1.17.4.1 | RNR1 or RNR4 or RNR2 or yHMPu5000034605_Spencermartinsiella_europaea@Seq_5811 or yHMPu5000034748_Lipomyces_oligophaga@Seq_642 or yHMPu5000034890_Ogataea_ramenticola@Seq_1846 or yHMPu5000034952_Citeromyces_siamensis@Seq_11682 or yHMPu5000035274_Wickerhamomyces_alni@Seq_2135 or yHMPu5000035675_Kregervanrija_fluxuum@Seq_1150 | -
nucleoside diphosphate kinase | ATP + dADP -> ADP + dATP | cytoplasm | 2.7.4.6 | YNK1 or yHAB159_Kazachstania_solicola@Seq_5138 or yHMPu5000034655_Botryozyma_nematodophila@Seq_2676 | -
ribonucleotide reductase | ADP + TRX1 -> dADP + H2O + TRX1 disulphide | nucleus | 1.17.4.1 | RNR1 or RNR4 or RNR2 or yHMPu5000034605_Spencermartinsiella_europaea@Seq_5811 or yHMPu5000034748_Lipomyces_oligophaga@Seq_642 or yHMPu5000034890_Ogataea_ramenticola@Seq_1846 or yHMPu5000034952_Citeromyces_siamensis@Seq_11682 or yHMPu5000035274_Wickerhamomyces_alni@Seq_2135 or yHMPu5000035675_Kregervanrija_fluxuum@Seq_1150 | -
ribonucleotide reductase | CDP + TRX1 -> dCDP + H2O + TRX1 disulphide | nucleus | 1.17.4.1 | RNR1 or RNR4 or RNR2 or yHMPu5000034605_Spencermartinsiella_europaea@Seq_5811 or yHMPu5000034748_Lipomyces_oligophaga@Seq_642 or yHMPu5000034890_Ogataea_ramenticola@Seq_1846 or yHMPu5000034952_Citeromyces_siamensis@Seq_11682 or yHMPu5000035274_Wickerhamomyces_alni@Seq_2135 or yHMPu5000035675_Kregervanrija_fluxuum@Seq_1150 | -
ribonucleotide reductase | GDP + TRX1 -> dGDP + H2O + TRX1 disulphide | cytoplasm | 1.17.4.1 | RNR1 or RNR4 or RNR2 or yHMPu5000034605_Spencermartinsiella_europaea@Seq_5811 or yHMPu5000034748_Lipomyces_oligophaga@Seq_642 or yHMPu5000034890_Ogataea_ramenticola@Seq_1846 or yHMPu5000034952_Citeromyces_siamensis@Seq_11682 or yHMPu5000035274_Wickerhamomyces_alni@Seq_2135 or yHMPu5000035675_Kregervanrija_fluxuum@Seq_1150 | -
nucleoside diphosphate kinase | ATP + dGDP -> ADP + dGTP | cytoplasm | 2.7.4.6 | YNK1 or yHAB159_Kazachstania_solicola@Seq_5138 or yHMPu5000034655_Botryozyma_nematodophila@Seq_2676 | -
ribonucleotide reductase | GDP + TRX1 -> dGDP + H2O + TRX1 disulphide | nucleus | 1.17.4.1 | RNR1 or RNR4 or RNR2 or yHMPu5000034605_Spencermartinsiella_europaea@Seq_5811 or yHMPu5000034748_Lipomyces_oligophaga@Seq_642 or yHMPu5000034890_Ogataea_ramenticola@Seq_1846 or yHMPu5000034952_Citeromyces_siamensis@Seq_11682 or yHMPu5000035274_Wickerhamomyces_alni@Seq_2135 or yHMPu5000035675_Kregervanrija_fluxuum@Seq_1150 | -
UMP kinase | ATP + UMP -> ADP + UDP | nucleus | 2.7.4.14 | URA6 | -
uridylate kinase (dUMP) | ATP + dUMP -> ADP + dUDP | nucleus | 2.7.4.14 | URA6 | -
nucleoside diphosphatase | H2O + IDP -> H+ + IMP + phosphate | cytoplasm | 3.6.1.5 | YND1 | -
nucleoside diphosphate kinase | ATP + IDP -> ADP + ITP | cytoplasm | 2.7.4.6 | YNK1 or yHAB159_Kazachstania_solicola@Seq_5138 or yHMPu5000034655_Botryozyma_nematodophila@Seq_2676 | -
nucleoside triphosphatase | H2O + ITP -> H+ + IDP + phosphate | cytoplasm | 3.6.1.5 | YND1 or Fusarium_graminearum@Seq_2932 | -

Genes: Metschnikowia_cerradonensis@Seq_1420, Metschnikowia_ipomoeae@Seq_2976, Metschnikowia_matae@Seq_2653, Metschnikowia_matae_maris@Seq_1710, Spathaspora_hagerdaliae@Seq_4779, URA2, yHAB132_Kazachstania_martiniae@Seq_4611, yHAB147_Kazachstania_taianensis@Seq_3641, yHAB147_Kazachstania_taianensis@Seq_4854, yHMPu5000026142_Citeromyces_matritensis@Seq_499, yHMPu5000034612_Saturnispora_saitoi@Seq_4086, yHMPu5000034631_Martiniozyma_abiesophila@Seq_6126, yHMPu5000034952_Citeromyces_siamensis@Seq_2864, yHMPu5000035261_Candida_ponderosae@Seq_5825, yHMPu5000035643_Yarrowia_bubula@Seq_6541, yHMPu5000035699_Cyberlindnera_maclurae@Seq_5127, Saccharomyces_mikatae@Seq_3008, Lachancea_lanzarotensis@Seq_1059, Geotrichum_candidum@Seq_3508, Metschnikowia_borealis@Seq_4958, Metschnikowia_bowlesiae@Seq_1872, Metschnikowia_continentalis@Seq_3965, Metschnikowia_hamakuensis@Seq_5154, Metschnikowia_hawaiiensis@Seq_3386, Metschnikowia_hawaiiensis@Seq_877, Metschnikowia_ipomoeae@Seq_3263, Metschnikowia_proteae@Seq_4570, PMA2, yHAB166_Kazachstania_yakushimaensis@Seq_1649, yHMPu5000034610_Saturnispora_hagleri@Seq_2561, yHMPu5000034610_Saturnispora_hagleri@Seq_504, yHMPu5000034612_Saturnispora_saitoi@Seq_2505, yHMPu5000034613_Saturnispora_serradocipensis@Seq_1992, yHMPu5000034631_Martiniozyma_abiesophila@Seq_11754, yHMPu5000034631_Martiniozyma_abiesophila@Seq_5709, yHMPu5000034673_Blastobotrys_nivea@Seq_791, yHMPu5000034952_Citeromyces_siamensis@Seq_8777, yHMPu5000035261_Candida_ponderosae@Seq_4112, yHMPu5000035662_Meyerozyma_caribbica@Seq_559, Saccharomyces_eubayanus@Seq_2623, PMP2, PMP1, yHAB155_Kazachstania_spencerorum@Seq_5151, YND1, CPA1, yHAB158_Kazachstania_viticola@Seq_5362, yHMPu5000035282_Trigonopsis_vinaria@Seq_479, Metschnikowia_matae@Seq_6038, URA7, yHMPu5000026142_Citeromyces_matritensis@Seq_2037, yHMPu5000026142_Citeromyces_matritensis@Seq_3676, yHMPu5000034623_Pichia_norvegensis@Seq_1248, yHMPu5000034675_Blastobotrys_mokoenaii@Seq_5955, CDD1, URK1, FCY1, yHMPu5000034631_Martiniozyma_abiesophila@Seq_167, DCD1, URA4, CDC8, HAM1, DUT1, Lachancea_waltii@Seq_2706, URA1, Wickerhamiella_domercqiae@Seq_1860, ORA1, yHAB134_Kazachstania_turicensis@Seq_1989, yHMPu5000034902_Ogataea_minuta@Seq_2420, yHMPu5000035274_Wickerhamomyces_alni@Seq_1038, YNK1, yHAB159_Kazachstania_solicola@Seq_5138, yHMPu5000034655_Botryozyma_nematodophila@Seq_2676, FUN12, DNM1, yHMPu5000034615_Saturnispora_zaruensis@Seq_4165, Fusarium_graminearum@Seq_2932, Metschnikowia_matae@Seq_3232, URA10, URA3, URH1, MEU1, PNP1, RNR1, RNR4, RNR2, yHMPu5000034605_Spencermartinsiella_europaea@Seq_5811, yHMPu5000034748_Lipomyces_oligophaga@Seq_642, yHMPu5000034890_Ogataea_ramenticola@Seq_1846, yHMPu5000034952_Citeromyces_siamensis@Seq_11682, yHMPu5000035274_Wickerhamomyces_alni@Seq_2135, yHMPu5000035675_Kregervanrija_fluxuum@Seq_1150, CDC21, yHMPu5000035675_Kregervanrija_fluxuum@Seq_6417, URA6, FUR1, yHAB160_Kazachstania_kunashirensis@Seq_2434, yHMPu5000035261_Candida_ponderosae@Seq_3051, DAS2